Organism: Petunia axillaris
Source: MapMan bin assignment (PLAZA 5.0)

Genes assigned to this bin (1):
- Peaxi162Scf00413g00828

MapMan bin: Photosynthesis > photophosphorylation > photosystem II > photosynthetic acclimation > non-photochemical quenching (NPQ) > qE/qZ-type quenching > regulatory protein (YCF10)
Identifier: 1.1.1.5.3.1.6
Parent bin: Photosynthesis > photophosphorylation > photosystem II > photosynthetic acclimation > non-photochemical quenching (NPQ) > qE/qZ-type quenching
